Menaquinone biosynthesis in Thermonema lapsum

Class: Quinol/quinone metabolism. Proteins placed by automatic annotation (unreviewed entries).

Sub-pathway: menaquinol from 1,4-dihydroxy-2-naphthoate
Step 1 of 2: 1,4-dihydroxy-2-naphthoate polyprenyltransferase (EC 2.5.1.74). Genes: menA (FHS56_000447, A0A846MNC7)
  an all-trans-polyprenyl diphosphate + 1,4-dihydroxy-2-naphthoate + H(+) = a 2-demethylmenaquinol + CO2 + diphosphate [RHEA:26478]
Step 2 of 2: demethylmenaquinone methyltransferase (EC 2.1.1.163). Genes: menG (FHS56_001985, A0A846MT26)
  a 2-demethylmenaquinol + S-adenosyl-L-methionine = a menaquinol + S-adenosyl-L-homocysteine + H(+) [RHEA:42640]

Not placed at a step:
Member: 2-succinyl-5-enolpyruvyl-6-hydroxy-3-cyclohexene-1-carboxylic-acid synthase (EC 2.2.1.9). Genes: menD (FHS56_000258, A0A846MMX6)
  isochorismate + 2-oxoglutarate + H(+) = 5-enolpyruvoyl-6-hydroxy-2-succinyl-cyclohex-3-ene-1-carboxylate + CO2 [RHEA:25593]
Member: 1,4-dihydroxy-2-naphthoyl-CoA synthase (EC 4.1.3.36). Genes: menB (FHS56_002420, A0A846MTH7)
  2-succinylbenzoyl-CoA + H(+) = 1,4-dihydroxy-2-naphthoyl-CoA + H2O [RHEA:26562]
